Organism: Glutamicibacter uratoxydans. Proteins placed by automatic annotation (unreviewed entries).

Member: pyridoxal 5'-phosphate synthase (glutamine hydrolyzing) (EC 4.3.3.6). Genes: pdxS (AUR04nite_01620, A0A4Y4DLY8)
  aldehydo-D-ribose 5-phosphate + D-glyceraldehyde 3-phosphate + L-glutamine = pyridoxal 5'-phosphate + L-glutamate + phosphate + 3 H2O + H(+) [RHEA:31507]
Member: pyridoxal 5'-phosphate synthase (glutamine hydrolyzing) (EC 4.3.3.6); glutaminase (EC 3.5.1.2). Genes: pdxT (AUR04nite_01700, A0A4Y4DMQ8)
  aldehydo-D-ribose 5-phosphate + D-glyceraldehyde 3-phosphate + L-glutamine = pyridoxal 5'-phosphate + L-glutamate + phosphate + 3 H2O + H(+) [RHEA:31507]
  L-glutamine + H2O = L-glutamate + NH4(+) [RHEA:15889]

Pathway: pyridoxal 5'-phosphate biosynthesis (cofactor biosynthesis) in Glutamicibacter uratoxydans.
